# Quorum sensing - Baekduia alba
KEGG pathway bala02024
Organism: Baekduia alba (Prokaryotes > Bacteria > Actinomycetota > Baekduia)
The steps and any description are KEGG's general ones. This genome's genes are matched to them by orthology.
Class: Cellular Processes > Cellular community - prokaryotes

[Genes]
trpE (DSM104299_03540): Anthranilate synthase component 1 [K01657; EC 4.1.3.27]
phzF_1 (DSM104299_00265): Trans-2,3-dihydro-3-hydroxyanthranilate isomerase [K06998; EC 5.3.3.17]
kdpE_1 (DSM104299_02034): Transcriptional regulatory protein KdpE [K07667]
kdpE_3 (DSM104299_05657): Transcriptional regulatory protein KdpE [K07667]
gadA (DSM104299_03936): Glutamate decarboxylase [K01580; EC 4.1.1.15]
cysA_2 (DSM104299_02807): Sulfate/thiosulfate import ATP-binding protein CysA [K02052]
braC (DSM104299_00167): Leucine-, isoleucine-, valine-, threonine-, and alanine-binding protein [K01999]
DSM104299_00173: hypothetical protein [K01999]
DSM104299_03530: Leu/Ile/Val-binding protein [K01999]
DSM104299_04012: hypothetical protein [K01999]
DSM104299_04042: hypothetical protein [K01999]
livH_1 (DSM104299_00168): High-affinity branched-chain amino acid transport system permease protein LivH [K01997]
livH_2 (DSM104299_00176): High-affinity branched-chain amino acid transport system permease protein LivH [K01997]
livH_3 (DSM104299_03529): High-affinity branched-chain amino acid transport system permease protein LivH [K01997]
livH_4 (DSM104299_04013): High-affinity branched-chain amino acid transport system permease protein LivH [K01997]
DSM104299_00169: ABC transporter [K01995]
DSM104299_00177: hypothetical protein [K01998]
DSM104299_03528: hypothetical protein [K01998]
DSM104299_04014: hypothetical protein [K01998]
lptB_1 (DSM104299_00170): Lipopolysaccharide export system ATP-binding protein LptB [K01995]
ugpC (DSM104299_00174): sn-glycerol-3-phosphate import ATP-binding protein UgpC [K01995]
lptB_2 (DSM104299_03527): Lipopolysaccharide export system ATP-binding protein LptB [K01995]
metN (DSM104299_04015): Methionine import ATP-binding protein MetN [K01995]
livF_1 (DSM104299_00175): High-affinity branched-chain amino acid transport ATP-binding protein LivF [K01996]
livF_2 (DSM104299_03526): High-affinity branched-chain amino acid transport ATP-binding protein LivF [K01996]
livF_3 (DSM104299_04016): High-affinity branched-chain amino acid transport ATP-binding protein LivF [K01996]
livF_4 (DSM104299_04040): High-affinity branched-chain amino acid transport ATP-binding protein LivF [K01996]
attM (DSM104299_02114): N-acyl homoserine lactonase AttM [K13075; EC 3.1.1.81]
lcfB_1 (DSM104299_00900): Long-chain-fatty-acid--CoA ligase [K01897; EC 6.2.1.3]
lcfB_2 (DSM104299_01284): Long-chain-fatty-acid--CoA ligase [K01897; EC 6.2.1.3]
lcfB_3 (DSM104299_02753): Long-chain-fatty-acid--CoA ligase [K01897; EC 6.2.1.3]
DSM104299_04826: Long-chain-fatty-acid--CoA ligase FadD15 [K01897; EC 6.2.1.3]
DSM104299_00438: hypothetical protein [K10914]
vfr (DSM104299_00459): Cyclic AMP receptor-like protein [K10914]
DSM104299_05588: Cyclic AMP receptor protein [K10914]
ribD (DSM104299_02427): Riboflavin biosynthesis protein RibD [K11752; EC 3.5.4.26, 1.1.1.193]
DSM104299_03520: hypothetical protein [K09936]
oppA_1 (DSM104299_02042): Oligopeptide-binding protein OppA [K02035]
hbpA (DSM104299_02310): Heme-binding protein A [K02035]
DSM104299_03896: hypothetical protein [K02035]
oppA_2 (DSM104299_05479): Periplasmic oligopeptide-binding protein [K02035]
oppA_3 (DSM104299_05777): Oligopeptide-binding protein OppA [K02035]
dppB (DSM104299_02713): Dipeptide transport system permease protein DppB [K02033]
gsiC_1 (DSM104299_03895): Glutathione transport system permease protein GsiC [K02033]
gsiC_2 (DSM104299_05776): Glutathione transport system permease protein GsiC [K02033]
DSM104299_03894: ABC transporter [K02031]
gsiD (DSM104299_05778): Glutathione transport system permease protein GsiD [K02034]
oppD (DSM104299_05775): Oligopeptide transport ATP-binding protein OppD [K02031]
oppF (DSM104299_03893): Oligopeptide transport ATP-binding protein OppF [K02032]
DSM104299_05774: ABC transporter [K02032]
yidC (DSM104299_05862): Membrane protein insertase YidC [K03217]
DSM104299_00831: protease [K14645; EC 3.4.21.-]
secD (DSM104299_03011): Protein translocase subunit SecD [K12257]
DSM104299_01737: hypothetical protein [K03075]
secY (DSM104299_04853): Protein translocase subunit SecY [K03076]
secA1 (DSM104299_01474): Protein translocase subunit SecA 1 [K03070; EC 7.4.2.8]
ftsY (DSM104299_02463): Signal recognition particle receptor FtsY [K03110]
ffh (DSM104299_02467): Signal recognition particle protein [K03106; EC 3.6.5.4]
